Organism: Thermoanaerobacterium xylanolyticum LX-11. Proteins placed by automatic annotation (unreviewed entries).

Sub-pathway: L-leucine from 3-methyl-2-oxobutanoate
Step 2 of 4: 3-isopropylmalate dehydratase (EC 4.2.1.33). Genes: leuC (Thexy_0015, F6BKW5), leuD (Thexy_0016, F6BKW6)
  (2R,3S)-3-isopropylmalate = (2S)-2-isopropylmalate [RHEA:32287]
Step 3 of 4: 3-isopropylmalate dehydrogenase (EC 1.1.1.85). Genes: leuB (Thexy_0017, F6BKW7)
  (2R,3S)-3-isopropylmalate + NAD(+) = 4-methyl-2-oxopentanoate + CO2 + NADH [RHEA:32271]
Step 4 of 4: branched-chain-amino-acid transaminase (EC 2.6.1.42). Genes: ilvE (Thexy_1537, F6BH96)
  L-leucine + 2-oxoglutarate = 4-methyl-2-oxopentanoate + L-glutamate [RHEA:18321]
  L-valine + 2-oxoglutarate = 3-methyl-2-oxobutanoate + L-glutamate [RHEA:24813]
  L-isoleucine + 2-oxoglutarate = (S)-3-methyl-2-oxopentanoate + L-glutamate [RHEA:24801]

Pathway: L-leucine biosynthesis (amino-acid biosynthesis) in Thermoanaerobacterium xylanolyticum LX-11.
